A KEGG organism pathway
Organism: Exiguobacterium marinum (Prokaryotes > Bacteria > Bacilli > Exiguobacterium)
Projected from a reference pathway through KEGG orthologs, so not all of it need apply to this organism.

Reactions
L-Asparaginyl-tRNA(Asn) => L-Aspartyl-tRNA(Asn). L-Asparaginyl-tRNA(Asn) + L-Glutamate + Orthophosphate + ADP <=> L-Aspartyl-tRNA(Asn) + L-Glutamine + ATP + H2O (R04212, EC 6.3.5.6). Catalysed by aspartyl-tRNA(Asn)/glutamyl-tRNA(Gln) amidotransferase subunit A: gatA (PTI97_10565); aspartyl-tRNA(Asn)/glutamyl-tRNA(Gln) amidotransferase subunit B: gatB (PTI97_10560); aspartyl-tRNA(Asn)/glutamyl-tRNA(Gln) amidotransferase subunit C: gatC (PTI97_10570).
L-Glutamate => L-Glutamyl-tRNA(Gln). ATP + L-Glutamate + tRNA(Gln) <=> AMP + Diphosphate + L-Glutamyl-tRNA(Gln) (R03651, EC 6.1.1.24). Catalysed by nondiscriminating glutamyl-tRNA synthetase: gltX (PTI97_13725).
Glutaminyl-tRNA => L-Glutamyl-tRNA(Gln). Glutaminyl-tRNA + L-Glutamate + Orthophosphate + ADP <=> L-Glutamyl-tRNA(Gln) + L-Glutamine + ATP + H2O (R03905, EC 6.3.5.7). Catalysed by aspartyl-tRNA(Asn)/glutamyl-tRNA(Gln) amidotransferase subunit A: gatA; aspartyl-tRNA(Asn)/glutamyl-tRNA(Gln) amidotransferase subunit B: gatB; aspartyl-tRNA(Asn)/glutamyl-tRNA(Gln) amidotransferase subunit C: gatC.
L-Glutamate => L-Glutamyl-tRNA(Glu). tRNA(Glu) + L-Glutamate + ATP <=> L-Glutamyl-tRNA(Glu) + Diphosphate + AMP (R05578, EC 6.1.1.24). Catalysed by nondiscriminating glutamyl-tRNA synthetase: gltX.

Other genes on the map
PTI97_02085: tRNA-Ala [K14218]
PTI97_07490: tRNA-Ala [K14218]
PTI97_13365: tRNA-Ala [K14218]
PTI97_13415: tRNA-Ala [K14218]
PTI97_14025: tRNA-Ala [K14218]
PTI97_01360: tRNA-Arg [K14219]
PTI97_02075: tRNA-Arg [K14219]
PTI97_09950: tRNA-Arg [K14219]
PTI97_14045: tRNA-Arg [K14219]
PTI97_01320: tRNA-Asn [K14220]
PTI97_03185: tRNA-Asn [K14220]
PTI97_13400: tRNA-Asn [K14220]
PTI97_01340: tRNA-Asp [K14221]
PTI97_03205: tRNA-Asp [K14221]
PTI97_14085: tRNA-Asp [K14221]
PTI97_03240: tRNA-Cys [K14222]
PTI97_01345: tRNA-Gln [K14223]
PTI97_03230: tRNA-Gln [K14223]
PTI97_01330: tRNA-Glu [K14224]
PTI97_03195: tRNA-Glu [K14224]
PTI97_13395: tRNA-Glu [K14224]
PTI97_13860: tRNA-Glu [K14224]
PTI97_02605: tRNA-Gly [K14225]
PTI97_02610: tRNA-Gly [K14225]
PTI97_03235: tRNA-Gly [K14225]
PTI97_03250: tRNA-Gly [K14225]
PTI97_13370: tRNA-Gly [K14225]
PTI97_14055: tRNA-Gly [K14225]
PTI97_03225: tRNA-His [K14226]
PTI97_14070: tRNA-His [K14226]
PTI97_01365: tRNA-Ile [K14227]
PTI97_13420: tRNA-Ile [K14227]
PTI97_14030: tRNA-Ile [K14227]
PTI97_01355: tRNA-Leu [K14228]
PTI97_02070: tRNA-Leu [K14228]
PTI97_03245: tRNA-Leu [K14228]
PTI97_14050: tRNA-Leu [K14228]
PTI97_14060: tRNA-Leu [K14228]
PTI97_01350: tRNA-Lys [K14229]
PTI97_13375: tRNA-Lys [K14229]
PTI97_14065: tRNA-Lys [K14229]
PTI97_01420: tRNA-Met [K14230]
PTI97_01425: tRNA-Met [K14230]
PTI97_03200: tRNA-Met [K14230]
PTI97_08550: tRNA-Ile [K14230]
PTI97_08555: tRNA-Met [K14230]
PTI97_13865: tRNA-Met [K14230]
PTI97_03210: tRNA-Phe [K14231]
PTI97_14080: tRNA-Phe [K14231]
PTI97_02080: tRNA-Pro [K14232]
PTI97_14040: tRNA-Pro [K14232]
PTI97_01325: tRNA-Ser [K14233]
PTI97_14145: tRNA-Ser [K14233]
PTI97_14150: tRNA-Ser [K14233]
PTI97_14155: tRNA-Ser [K14233]
PTI97_02065: tRNA-Thr [K14234]
PTI97_06770: tRNA-Thr [K14234]
PTI97_13385: tRNA-Thr [K14234]
PTI97_14075: tRNA-Thr [K14234]
PTI97_03220: tRNA-Trp [K14235]
PTI97_03215: tRNA-Tyr [K14236]
PTI97_13380: tRNA-Tyr [K14236]
PTI97_01335: tRNA-Val [K14237]
PTI97_02060: tRNA-Val [K14237]
PTI97_02470: tRNA-Val [K14237]
PTI97_13390: tRNA-Val [K14237]

Name of this pathway: Aminoacyl-tRNA biosynthesis - Exiguobacterium marinum
KEGG pathway emm00970
Class: Genetic Information Processing > Translation
